One subsystem of AGORA2 Alistipes senegalensis JC50, a genome-scale metabolic model of Alistipes senegalensis JC50, version 2.01: 101 reactions and 15 genes.

1. 14-methyl-hexa-decanoyl-ACP[acyl-carrier-protein] transferase, EC 2.3.1.180
   14-methyl-hexa-decanoyl-ACP + CoA ⇌ acyl carrier protein + fa12coa,Anteiso-C17:0 CoA Anteisoheptadecanoyl-CoA  (cytosol)
   Genes: HGAL_RS02820
   MetaNetX MNXR53361

2. 2-methylbutanoyl-CoA[acyl-carrier-protein] transferase, EC 2.3.1.180
   2-methylbutanoyl-CoA(4-) + acyl carrier protein ⇌ 2-methylbutanoyl-ACP,2-methylbutyryl-ACP + CoA  (cytosol)
   Genes: HGAL_RS02820
   MetaNetX MNXR53357

3. 12-methyl-tetra-decanoyl-ACP[acyl-carrier-protein] transferase, EC 2.3.1.180
   12-methyl-tetra-decanoyl-ACP + CoA ⇌ acyl carrier protein + fa4coa,Anteiso-C15:0 CoA Anteisopentadecanoyl-CoA  (cytosol)
   Genes: HGAL_RS02820
   MetaNetX MNXR53360

4. 2-methylpropionyl-CoA[acyl-carrier-protein] transferase, EC 2.3.1.180
   acyl carrier protein + isobutyryl-CoA(4-) ⇌ 2-methylpropionyl-ACP,isobutyryl-ACP + CoA  (cytosol)
   Genes: HGAL_RS02820
   MetaNetX MNXR53359

5. 14-methyl-pentadecanoyl-ACP[acyl-carrier-protein] transferase, EC 2.3.1.180
   14-methyl-pentadecanoyl-ACP + CoA ⇌ acyl carrier protein + fa6coa,Iso-C16:0 CoA Isohexadecanoyl-CoA  (cytosol)
   Genes: HGAL_RS02820
   MetaNetX MNXR53365

6. 15-methyl-hexa-decanoyl-ACP[acyl-carrier-protein] transferase, EC 2.3.1.180
   15-methyl-hexa-decanoyl-ACP + CoA ⇌ acyl carrier protein + fa11coa, Iso-C17:0 CoA Isoheptadecanoyl-CoA  (cytosol)
   Genes: HGAL_RS02820
   MetaNetX MNXR53363

7. 13-methyl-tetra-decanoyl-ACP[acyl-carrier-protein] transferase, EC 2.3.1.180
   13-methyl-tetra-decanoyl-ACP + CoA ⇌ acyl carrier protein + fa3coa,Iso-C15:0 CoA Isopentadecanoyl-CoA  (cytosol)
   Genes: HGAL_RS02820
   MetaNetX MNXR53362

8. 12-methyl-tridecanoyl-ACP[acyl-carrier-protein] transferase, EC 2.3.1.180
   12-methyl-tridecanoyl-ACP + CoA ⇌ acyl carrier protein + fa1coa,Iso-C14:0 CoA Isotetradecanoyl-CoA  (cytosol)
   Genes: HGAL_RS02820
   MetaNetX MNXR53364

9. 3-methylbutanoyl-CoA[acyl-carrier-protein] transferase, EC 2.3.1.180
   acyl carrier protein + Isovaleryl-CoA ⇌ 3-methylbutanoyl-ACP,isovaleryl-ACP + CoA  (cytosol)
   Genes: HGAL_RS02820
   MetaNetX MNXR53358

10. hexadecanoyl-ACP[acyl-carrier-protein] transferase, EC 2.3.1.180
   CoA + Palmitoyl-ACP (n-C16:0ACP) ⇌ acyl carrier protein + Palmitoyl-CoA (n-C16:0CoA)  (cytosol)
   Genes: HGAL_RS02820
   MetaNetX MNXR78083

11. stearyl-ACP[acyl-carrier-protein] transferase, EC 2.3.1.180
   CoA + Octadecanoyl-ACP (n-C18:0ACP) ⇌ acyl carrier protein + Stearoyl-CoA (n-C18:0CoA)  (cytosol)
   Genes: HGAL_RS02820
   MetaNetX MNXR53368

12. tetradecanoyl-ACP[acyl-carrier-protein] transferase, EC 2.3.1.180
   CoA + Myristoyl-ACP (n-C14:0ACP) ⇌ acyl carrier protein + Tetradecanoyl-CoA (n-C14:0CoA)  (cytosol)
   Genes: HGAL_RS02820
   MetaNetX MNXR53366

13. myristoyl-1-acylglycerol-3-phosphate O-acyltransferase, EC 2.3.1.51
   1-tetradecanoyl-sn-glycerol 3-phosphate + Tetradecanoyl-CoA (n-C14:0CoA) → CoA + 1,2-ditetradecanoyl-sn-glycerol 3-phosphate  (cytosol)
   Genes: HGAL_RS07150
   MetaNetX MNXR94333

14. CDP-diacylglycerol synthetase (n-C14:0), EC 2.7.7.41
   CTP + H+ + 1,2-ditetradecanoyl-sn-glycerol 3-phosphate → CDP-1,2-ditetradecanoylglycerol + Diphosphate  (cytosol)
   Genes: HGAL_RS02235
   MetaNetX MNXR82152

15. Phosphatidylserine syntase (n-C14:0), EC 2.7.8.8
   CDP-1,2-ditetradecanoylglycerol + L-serine → CMP + H+ + phosphatidylserine (ditetradecanoyl, n-C14:0)  (cytosol)
   Genes: HGAL_RS01220
   MetaNetX MNXR69813

16. Phosphatidylserine decarboxylase (n-C14:0), EC 4.1.1.65
   H+ + phosphatidylserine (ditetradecanoyl, n-C14:0) → CO2 + phosphatidylethanolamine (ditetradecanoyl, n-C14:0)  (cytosol)
   Genes: HGAL_RS02240
   MetaNetX MNXR69802

17. stearoyl-1-acylglycerol-3-phosphate O-acyltransferase, EC 2.3.1.51
   1-octadecanoyl-sn-glycerol 3-phosphate + Stearoyl-CoA (n-C18:0CoA) → CoA + 1,2-dioctadecanoyl-sn-glycerol 3-phosphate  (cytosol)
   Genes: HGAL_RS07150
   MetaNetX MNXR94334

18. cardiolipin hydrolase periplasm n C18 0
   H+ + 1,2-dioctadecanoyl-sn-glycerol 3-phosphate + Phosphatidylglycerol (dioctadecanoyl, n-C18:0) → cardiolipin (tetraoctadecanoyl, n-C18:0) + H2O  (cytosol)
   MetaNetX MNXR82010

19. stearoyl-cardiolipin synthase, EC 2.7.8.-
   2 Phosphatidylglycerol (dioctadecanoyl, n-C18:0) ⇌ cardiolipin (tetraoctadecanoyl, n-C18:0) + Glycerol  (cytosol)
   Genes: HGAL_RS11265 or HGAL_RS14650
   MetaNetX MNXR80555

20. myristoyl-cardiolipin synthase, EC 2.7.8.-
   2 Phosphatidylglycerol (ditetradecanoyl, n-C14:0) ⇌ cardiolipin (tetratetradecanoyl, n-C14:0) + Glycerol  (cytosol)
   Genes: HGAL_RS14650 or HGAL_RS11265
   MetaNetX MNXR94338

21. palmitoyl-cardiolipin synthase, EC 2.7.8.-
   2 Phosphatidylglycerol (dihexadecanoyl, n-C16:0) ⇌ cardiolipin (tetrahexadecanoyl, n-C16:0) + Glycerol  (cytosol)
   Genes: HGAL_RS14650 or HGAL_RS11265
   MetaNetX MNXR80553

22. anteisopentadecanoyl-cardiolipin synthase, EC 2.7.8.-
   2 Phosphatidylglycerol (12-methyl-tetradecanoyl, anteiso-C15) ⇌ cardiolipin (12-methyl-tetradecanoyl, anteiso-C15) + Glycerol  (cytosol)
   Genes: HGAL_RS14650 or HGAL_RS11265
   MetaNetX MNXR80560

23. anteisoheptadecanoyl-cardiolipin synthase, EC 2.7.8.-
   2 Phosphatidylglycerol (14-methyl-hexadecanoyl, anteiso-C17) ⇌ cardiolipin (14-methyl-hexadecanoyl, anteiso-C17) + Glycerol  (cytosol)
   Genes: HGAL_RS11265 or HGAL_RS14650
   MetaNetX MNXR80557

24. isotetradecanoyl-cardiolipin synthase, EC 2.7.8.-
   2 Phosphatidylglycerol (12-methyltridecanoyl, iso-C14) ⇌ cardiolipin (12-methyl-tridecanoyl, iso-C14) + Glycerol  (cytosol)
   Genes: HGAL_RS14650 or HGAL_RS11265
   MetaNetX MNXR80558

25. isopentadecanoyl-cardiolipin synthase, EC 2.7.8.-
   2 Phosphatidylglycerol (13-methyltetradecanoyl, iso-C15) ⇌ cardiolipin (13-methyl-tetradecanoyl, iso-C15) + Glycerol  (cytosol)
   Genes: HGAL_RS11265 or HGAL_RS14650
   MetaNetX MNXR80559

26. isohexadecanoyl-cardiolipin synthase, EC 2.7.8.-
   2 Phosphatidylglycerol (14-methylpentadecanoyl, iso-C16) ⇌ cardiolipin (14-methyl-pentadecanoyl, iso-C16) + Glycerol  (cytosol)
   Genes: HGAL_RS11265 or HGAL_RS14650
   MetaNetX MNXR80561

27. isoheptadecanoyl-cardiolipin synthase, EC 2.7.8.-
   2 Phosphatidylglycerol (15-methyl-hexadecanoyl, iso-C17) ⇌ cardiolipin (15-methyl-hexadecanoyl, iso-C17) + Glycerol  (cytosol)
   Genes: HGAL_RS14650 or HGAL_RS11265
   MetaNetX MNXR80556

28. Glycerol Kinase, EC 2.7.1.30
   ATP + Glycerol → ADP + Glycerol 3-phosphate + H+  (cytosol)
   Genes: HGAL_RS05345
   Rhea 21647; KEGG R00847; MetaNetX MNXR100348

29. glycerol-3-phosphate acyltransferase (C12:0), EC 2.3.1.15
   Dodecanoyl-ACP (n-C12:0ACP) + Glycerol 3-phosphate → 1-acyl-sn-glycerol 3-phosphate(2-) + acyl carrier protein  (cytosol)
   Genes: HGAL_RS10990 and HGAL_RS03380
   MetaNetX MNXR55513

30. 1-tetradecanoyl-sn-glycerol 3-phosphate O-acyltransferase (n-C12:0), EC 2.3.1.51
   1-acyl-sn-glycerol 3-phosphate(2-) + Dodecanoyl-ACP (n-C12:0ACP) → acyl carrier protein + 1,2-didodecanoyl-sn-glycerol 3-phosphate  (cytosol)
   Genes: HGAL_RS07150
   MetaNetX MNXR68311

31. CDP-diacylglycerol synthetase (n-C12:0), EC 2.7.7.41
   CTP + H+ + 1,2-didodecanoyl-sn-glycerol 3-phosphate → CDP-1,2-didodecanoylglycerol + Diphosphate  (cytosol)
   Genes: HGAL_RS02235
   MetaNetX MNXR68647

32. Phosphatidylserine syntase (n-C12:0), EC 2.7.8.8
   CDP-1,2-didodecanoylglycerol + L-serine → CMP + H+ + phosphatidylserine (didodecanoyl, n-C12:0)  (cytosol)
   Genes: HGAL_RS01220
   MetaNetX MNXR69812

33. Phosphatidylserine decarboxylase (n-C12:0), EC 4.1.1.65
   H+ + phosphatidylserine (didodecanoyl, n-C12:0) → CO2 + phosphatidylethanolamine (didodecanoyl, n-C12:0)  (cytosol)
   Genes: HGAL_RS02240
   MetaNetX MNXR84034

34. glycerol-3-phosphate acyltransferase (C14:0), EC 2.3.1.15
   Glycerol 3-phosphate + Myristoyl-ACP (n-C14:0ACP) → 1-tetradecanoyl-sn-glycerol 3-phosphate + acyl carrier protein  (cytosol)
   Genes: HGAL_RS10990 and HGAL_RS03380
   MetaNetX MNXR69065

35. 1-tetradecanoyl-sn-glycerol 3-phosphate O-acyltransferase (n-C14:0), EC 2.3.1.51
   1-tetradecanoyl-sn-glycerol 3-phosphate + Myristoyl-ACP (n-C14:0ACP) → acyl carrier protein + 1,2-ditetradecanoyl-sn-glycerol 3-phosphate  (cytosol)
   Genes: HGAL_RS07150
   MetaNetX MNXR81582

36. glycerol-3-phosphate acyltransferase (C14:1), EC 2.3.1.15
   Glycerol 3-phosphate + cis-tetradec-7-enoyl-[acyl-carrier protein] (n-C14:1) → 1-tetradec-7-enoyl-sn-glycerol 3-phosphate + acyl carrier protein  (cytosol)
   Genes: HGAL_RS03380 and HGAL_RS10990
   MetaNetX MNXR69066

37. 1-tetradec-7-enoyl-sn-glycerol 3-phosphate O-acyltransferase (n-C14:1), EC 2.3.1.51
   1-tetradec-7-enoyl-sn-glycerol 3-phosphate + cis-tetradec-7-enoyl-[acyl-carrier protein] (n-C14:1) → acyl carrier protein + 1,2-ditetradec-7-enoyl-sn-glycerol 3-phosphate  (cytosol)
   Genes: HGAL_RS07150
   MetaNetX MNXR68313

38. CDP-diacylglycerol synthetase (n-C14:1), EC 2.7.7.41
   CTP + H+ + 1,2-ditetradec-7-enoyl-sn-glycerol 3-phosphate → CDP-1,2-ditetradec-7-enoylglycerol + Diphosphate  (cytosol)
   Genes: HGAL_RS02235
   MetaNetX MNXR68649

39. Phosphatidylserine syntase (n-C14:1), EC 2.7.8.8
   CDP-1,2-ditetradec-7-enoylglycerol + L-serine → CMP + H+ + phosphatidylserine (ditetradec-7-enoyl, n-C14:1)  (cytosol)
   Genes: HGAL_RS01220
   MetaNetX MNXR69814

40. Phosphatidylserine decarboxylase (n-C14:1), EC 4.1.1.65
   H+ + phosphatidylserine (ditetradec-7-enoyl, n-C14:1) → CO2 + phosphatidylethanolamine (ditetradec-7-enoyl, n-C14:1)  (cytosol)
   Genes: HGAL_RS02240
   MetaNetX MNXR94266

41. glycerol-3-phosphate acyltransferase (C16:0), EC 2.3.1.15
   Glycerol 3-phosphate + Palmitoyl-ACP (n-C16:0ACP) → 1-hexadecanoyl-sn-glycerol 3-phosphate + acyl carrier protein  (cytosol)
   Genes: HGAL_RS03380 and HGAL_RS10990
   MetaNetX MNXR69067

42. palmitoyl-1-acylglycerol-3-phosphate O-acyltransferase, EC 2.3.1.51
   1-hexadecanoyl-sn-glycerol 3-phosphate + Palmitoyl-CoA (n-C16:0CoA) → CoA + 1,2-dihexadecanoyl-sn-glycerol 3-phosphate  (cytosol)
   Genes: HGAL_RS07150
   MetaNetX MNXR94332

43. CDP-diacylglycerol synthetase (n-C16:0), EC 2.7.7.41
   CTP + H+ + 1,2-dihexadecanoyl-sn-glycerol 3-phosphate → CDP-1,2-dihexadecanoylglycerol + Diphosphate  (cytosol)
   Genes: HGAL_RS02235
   MetaNetX MNXR82153

44. Phosphatidylserine syntase (n-C16:0), EC 2.7.8.8
   CDP-1,2-dihexadecanoylglycerol + L-serine → CMP + H+ + phosphatidylserine (dihexadecanoyl, n-C16:0)  (cytosol)
   Genes: HGAL_RS01220
   MetaNetX MNXR69815

45. Phosphatidylserine decarboxylase (n-C16:0), EC 4.1.1.65
   H+ + phosphatidylserine (dihexadecanoyl, n-C16:0) → CO2 + phosphatidylethanolamine (dihexadecanoyl, n-C16:0)  (cytosol)
   Genes: HGAL_RS02240
   MetaNetX MNXR69804

46. 1-hexadecanoyl-sn-glycerol 3-phosphate O-acyltransferase (n-C16:0), EC 2.3.1.51
   1-hexadecanoyl-sn-glycerol 3-phosphate + Palmitoyl-ACP (n-C16:0ACP) → acyl carrier protein + 1,2-dihexadecanoyl-sn-glycerol 3-phosphate  (cytosol)
   Genes: HGAL_RS07150
   MetaNetX MNXR81583

47. glycerol-3-phosphate acyltransferase (C16:1), EC 2.3.1.15
   Glycerol 3-phosphate + cis-hexadec-9-enoyl-[acyl-carrier protein] (n-C16:1) → 1-hexadec-9-enoyl-sn-glycerol 3-phosphate + acyl carrier protein  (cytosol)
   Genes: HGAL_RS03380 and HGAL_RS10990
   MetaNetX MNXR82925

48. 1-hexadec-7-enoyl-sn-glycerol 3-phosphate O-acyltransferase (n-C16:1), EC 2.3.1.51
   1-hexadec-9-enoyl-sn-glycerol 3-phosphate + cis-hexadec-9-enoyl-[acyl-carrier protein] (n-C16:1) → acyl carrier protein + 1,2-dihexadec-9-enoyl-sn-glycerol 3-phosphate  (cytosol)
   Genes: HGAL_RS07150
   MetaNetX MNXR81585

49. CDP-diacylglycerol synthetase (n-C16:1), EC 2.7.7.41
   CTP + H+ + 1,2-dihexadec-9-enoyl-sn-glycerol 3-phosphate → CDP-1,2-dihexadec-9-enoylglycerol + Diphosphate  (cytosol)
   Genes: HGAL_RS02235
   MetaNetX MNXR68652

50. Phosphatidylserine syntase (n-C16:1), EC 2.7.8.8
   CDP-1,2-dihexadec-9-enoylglycerol + L-serine → CMP + H+ + phosphatidylserine (dihexadec-9-enoyl, n-C16:1)  (cytosol)
   Genes: HGAL_RS01220
   MetaNetX MNXR69816

51. Phosphatidylserine decarboxylase (n-C16:1), EC 4.1.1.65
   H+ + phosphatidylserine (dihexadec-9-enoyl, n-C16:1) → CO2 + phosphatidylethanolamine (dihexadec-9enoyl, n-C16:1)  (cytosol)
   Genes: HGAL_RS02240
   MetaNetX MNXR84036

52. glycerol-3-phosphate acyltransferase (C18:0), EC 2.3.1.15
   Glycerol 3-phosphate + Octadecanoyl-ACP (n-C18:0ACP) → 1-octadecanoyl-sn-glycerol 3-phosphate + acyl carrier protein  (cytosol)
   Genes: HGAL_RS10990 and HGAL_RS03380
   MetaNetX MNXR82926

53. 1-octadecanoyl-sn-glycerol 3-phosphate O-acyltransferase (n-C18:0), EC 2.3.1.51
   1-octadecanoyl-sn-glycerol 3-phosphate + Octadecanoyl-ACP (n-C18:0ACP) → acyl carrier protein + 1,2-dioctadecanoyl-sn-glycerol 3-phosphate  (cytosol)
   Genes: HGAL_RS07150
   MetaNetX MNXR81586

54. CDP-diacylglycerol synthetase (n-C18:0), EC 2.7.7.41
   CTP + H+ + 1,2-dioctadecanoyl-sn-glycerol 3-phosphate → CDP-1,2-dioctadecanoylglycerol + Diphosphate  (cytosol)
   Genes: HGAL_RS02235
   MetaNetX MNXR82154

55. Phosphatidylserine syntase (n-C18:0), EC 2.7.8.8
   CDP-1,2-dioctadecanoylglycerol + L-serine → CMP + H+ + phosphatidylserine (dioctadecanoyl, n-C18:0)  (cytosol)
   Genes: HGAL_RS01220
   MetaNetX MNXR69817

56. Phosphatidylserine decarboxylase (n-C18:0), EC 4.1.1.65
   H+ + phosphatidylserine (dioctadecanoyl, n-C18:0) → CO2 + phosphatidylethanolamine (dioctadecanoyl, n-C18:0)  (cytosol)
   Genes: HGAL_RS02240
   MetaNetX MNXR69806

57. glycerol-3-phosphate acyltransferase (C18:1), EC 2.3.1.15
   Glycerol 3-phosphate + cis-octadec-11-enoyl-[acyl-carrier protein] (n-C18:1) → 1-octadec-11-enoyl-sn-glycerol 3-phosphate + acyl carrier protein  (cytosol)
   Genes: HGAL_RS10990 and HGAL_RS03380
   MetaNetX MNXR82928

58. 1-octadec-7-enoyl-sn-glycerol 3-phosphate O-acyltransferase (n-C18:1), EC 2.3.1.51
   1-octadec-11-enoyl-sn-glycerol 3-phosphate + cis-octadec-11-enoyl-[acyl-carrier protein] (n-C18:1) → acyl carrier protein + 1,2-dioctadec-11-enoyl-sn-glycerol 3-phosphate  (cytosol)
   Genes: HGAL_RS07150
   MetaNetX MNXR81588

59. CDP-diacylglycerol synthetase (n-C18:1), EC 2.7.7.41
   CTP + H+ + 1,2-dioctadec-11-enoyl-sn-glycerol 3-phosphate → CDP-1,2-dioctadec-11-enoylglycerol + Diphosphate  (cytosol)
   Genes: HGAL_RS02235
   MetaNetX MNXR68654

60. Phosphatidylserine syntase (n-C18:1), EC 2.7.8.8
   CDP-1,2-dioctadec-11-enoylglycerol + L-serine → CMP + H+ + phosphatidylserine (dioctadec-11-enoyl, n-C18:1)  (cytosol)
   Genes: HGAL_RS01220
   MetaNetX MNXR69818

61. Phosphatidylserine decarboxylase (n-C18:1), EC 4.1.1.65
   H+ + phosphatidylserine (dioctadec-11-enoyl, n-C18:1) → CO2 + phosphatidylethanolamine (dioctadec-11-enoyl, n-C18:1)  (cytosol)
   Genes: HGAL_RS02240
   MetaNetX MNXR69807

62. anteisopentadecanoyl-glycerol-3-phosphate O-acyltransferase, EC 2.3.1.15
   fa4coa,Anteiso-C15:0 CoA Anteisopentadecanoyl-CoA + Glycerol 3-phosphate + H+ → 1-anteisopentadecanoyl-sn-glycerol 3-phosphate (12-methyl-tetradecanoyl, anteiso-C15) + CoA  (cytosol)
   Genes: HGAL_RS03380 and HGAL_RS10990
   MetaNetX MNXR28666

63. anteisopentadecanoyl-1-acylglycerol-3-phosphate O-acyltransferase, EC 2.3.1.51
   1-anteisopentadecanoyl-sn-glycerol 3-phosphate (12-methyl-tetradecanoyl, anteiso-C15) + fa4coa,Anteiso-C15:0 CoA Anteisopentadecanoyl-CoA → CoA + H+ + 1,2-dianteisopentadecanoyl-sn-glycerol 3-phosphate (12-methyl-tetradecanoyl, anteiso-C15)  (cytosol)
   Genes: HGAL_RS07150
   MetaNetX MNXR28675

64. anteisopentadecanoyl-phosphatidate cytidylyltransferase, EC 2.7.7.41
   CTP + H+ + 1,2-dianteisopentadecanoyl-sn-glycerol 3-phosphate (12-methyl-tetradecanoyl, anteiso-C15) → CDP-1,2-dianteisopentadecanoylglycerol (12-methyl-tetradecanoyl, anteiso-C15) + Diphosphate  (cytosol)
   Genes: HGAL_RS02235
   MetaNetX MNXR80505

65. anteisopentadecanoyl-CDPdiacylglycerol-serine O-phosphatidyltransferase, EC 2.7.8.8
   CDP-1,2-dianteisopentadecanoylglycerol (12-methyl-tetradecanoyl, anteiso-C15) + L-serine → CMP + H+ + Phosphatidylserine (12-methyl-tetradecanoyl, anteiso-C15)  (cytosol)
   Genes: HGAL_RS01220
   MetaNetX MNXR28687

66. anteisopentadecanoyl-phosphatidylserine decarboxylase, EC 4.1.1.65
   H+ + Phosphatidylserine (12-methyl-tetradecanoyl, anteiso-C15) → CO2 + Phosphatidylethanolamine (12-methyl-tetradecanoyl, anteiso-C15)  (cytosol)
   Genes: HGAL_RS02240
   MetaNetX MNXR28693

67. anteisoheptadecanoyl-glycerol-3-phosphate O-acyltransferase, EC 2.3.1.15
   fa12coa,Anteiso-C17:0 CoA Anteisoheptadecanoyl-CoA + Glycerol 3-phosphate → 1-anteisoheptadecanoyl-sn-glycerol 3-phosphate (14-methyl-hexadecanoyl, anteiso-C17) + CoA  (cytosol)
   Genes: HGAL_RS03380 and HGAL_RS10990
   MetaNetX MNXR28663

68. anteisoheptadecanoyl-1-acylglycerol-3-phosphate O-acyltransferase, EC 2.3.1.51
   1-anteisoheptadecanoyl-sn-glycerol 3-phosphate (14-methyl-hexadecanoyl, anteiso-C17) + fa12coa,Anteiso-C17:0 CoA Anteisoheptadecanoyl-CoA → CoA + 1,2-dianteisoheptadecanoyl-sn-glycerol 3-phosphate (14-methyl-hexadecanoyl, anteiso-C17)  (cytosol)
   Genes: HGAL_RS07150
   MetaNetX MNXR28671

69. anteisoheptadecanoyl-phosphatidate cytidylyltransferase, EC 2.7.7.41
   CTP + H+ + 1,2-dianteisoheptadecanoyl-sn-glycerol 3-phosphate (14-methyl-hexadecanoyl, anteiso-C17) → CDP-1,2-dianteisoheptadecanoylglycerol (14-methyl-hexadecanoyl, anteiso-C17) + Diphosphate  (cytosol)
   Genes: HGAL_RS02235
   MetaNetX MNXR80502

70. anteisoheptadecanoyl-CDPdiacylglycerolsn-glycerol-3-phosphate 3-phosphatidyltransferase, EC 2.7.8.5
   CDP-1,2-dianteisoheptadecanoylglycerol (14-methyl-hexadecanoyl, anteiso-C17) + Glycerol 3-phosphate → CMP + H+ + Phosphatidylglycerophosphate (14-methyl-hexadecanoyl, anteiso-C17)  (cytosol)
   MetaNetX MNXR28717

71. anteisoheptadecanoyl-Phosphatidylglycerophosphate phosphohydrolase, EC 3.1.3.27
   H2O + Phosphatidylglycerophosphate (14-methyl-hexadecanoyl, anteiso-C17) → Phosphatidylglycerol (14-methyl-hexadecanoyl, anteiso-C17) + phosphate  (cytosol)
   MetaNetX MNXR28723

72. anteisoheptadecanoyl-CDPdiacylglycerol-serine O-phosphatidyltransferase, EC 2.7.8.8
   CDP-1,2-dianteisoheptadecanoylglycerol (14-methyl-hexadecanoyl, anteiso-C17) + L-serine → CMP + H+ + Phosphatidylserine (14-methyl-hexadecanoyl, anteiso-C17)  (cytosol)
   Genes: HGAL_RS01220
   MetaNetX MNXR28684

73. anteisoheptadecanoyl-phosphatidylserine decarboxylase, EC 4.1.1.65
   H+ + Phosphatidylserine (14-methyl-hexadecanoyl, anteiso-C17) → CO2 + Phosphatidylethanolamine (14-methyl-hexadecanoyl, anteiso-C17)  (cytosol)
   Genes: HGAL_RS02240
   MetaNetX MNXR28690

74. isotetradecanoyl-glycerol-3-phosphate O-acyltransferase, EC 2.3.1.15
   Glycerol 3-phosphate + H+ + fa1coa,Iso-C14:0 CoA Isotetradecanoyl-CoA → 1-isotetradecanoyl-sn-glycerol 3-phosphate (12-methyl-tridecanoyl, iso-C14) + CoA  (cytosol)
   Genes: HGAL_RS10990 and HGAL_RS03380
   MetaNetX MNXR28664

75. isotetradecanoyl-1-acylglycerol-3-phosphate O-acyltransferase, EC 2.3.1.51
   1-isotetradecanoyl-sn-glycerol 3-phosphate (12-methyl-tridecanoyl, iso-C14) + fa1coa,Iso-C14:0 CoA Isotetradecanoyl-CoA → CoA + H+ + 1,2-diisotetradecanoyl-sn-glycerol 3-phosphate (12-methyl-tridecanoyl, iso-C14)  (cytosol)
   Genes: HGAL_RS07150
   MetaNetX MNXR28673

76. isotetradecanoyl-phosphatidate cytidylyltransferase, EC 2.7.7.41
   CTP + H+ + 1,2-diisotetradecanoyl-sn-glycerol 3-phosphate (12-methyl-tridecanoyl, iso-C14) → CDP-1,2-diisotetradecanoylglycerol (12-methyl-tridecanoyl, iso-C14) + Diphosphate  (cytosol)
   Genes: HGAL_RS02235
   MetaNetX MNXR80503

77. isotetradecanoyl-CDPdiacylglycerol-serine O-phosphatidyltransferase, EC 2.7.8.8
   CDP-1,2-diisotetradecanoylglycerol (12-methyl-tridecanoyl, iso-C14) + L-serine → CMP + H+ + Phosphatidylserine (12-methyl-tridecanoyl, iso-C14)  (cytosol)
   Genes: HGAL_RS01220
   MetaNetX MNXR28685

78. isotetradecanoyl-phosphatidylserine decarboxylase, EC 4.1.1.65
   H+ + Phosphatidylserine (12-methyl-tridecanoyl, iso-C14) → CO2 + Phosphatidylethanolamine (12-methyl-tridecanoyl, iso-C14)  (cytosol)
   Genes: HGAL_RS02240
   MetaNetX MNXR28691

79. isopentadecanoyl-glycerol-3-phosphate O-acyltransferase, EC 2.3.1.15
   Glycerol 3-phosphate + H+ + fa3coa,Iso-C15:0 CoA Isopentadecanoyl-CoA → 1-isopentadecanoyl-sn-glycerol 3-phosphate (13-methyl-tetradecanoyl, iso-C15) + CoA  (cytosol)
   Genes: HGAL_RS03380 and HGAL_RS10990
   MetaNetX MNXR28665

80. isopentadecanoyl-1-acylglycerol-3-phosphate O-acyltransferase, EC 2.3.1.51
   1-isopentadecanoyl-sn-glycerol 3-phosphate (13-methyl-tetradecanoyl, iso-C15) + fa3coa,Iso-C15:0 CoA Isopentadecanoyl-CoA → CoA + H+ + 1,2-diisopentadecanoyl-sn-glycerol 3-phosphate (13-methyl-tetradecanoyl, iso-C15)  (cytosol)
   Genes: HGAL_RS07150
   MetaNetX MNXR28674

81. isopentadecanoyl-phosphatidate cytidylyltransferase, EC 2.7.7.41
   CTP + H+ + 1,2-diisopentadecanoyl-sn-glycerol 3-phosphate (13-methyl-tetradecanoyl, iso-C15) → CDP-1,2-diisopentadecanoylglycerol (13-methyl-tetradecanoyl, iso-C15) + Diphosphate  (cytosol)
   Genes: HGAL_RS02235
   MetaNetX MNXR80504

82. isopentadecanoyl-CDPdiacylglycerol-serine O-phosphatidyltransferase, EC 2.7.8.8
   CDP-1,2-diisopentadecanoylglycerol (13-methyl-tetradecanoyl, iso-C15) + L-serine → CMP + H+ + Phosphatidylserine (13-methyl-tetradecanoyl, iso-C15)  (cytosol)
   Genes: HGAL_RS01220
   MetaNetX MNXR28686

83. isopentadecanoyl-phosphatidylserine decarboxylase, EC 4.1.1.65
   H+ + Phosphatidylserine (13-methyl-tetradecanoyl, iso-C15) → CO2 + Phosphatidylethanolamine (13-methyl-tetradecanoyl, iso-C15)  (cytosol)
   Genes: HGAL_RS02240
   MetaNetX MNXR28692

84. isohexadecanoyl-glycerol-3-phosphate O-acyltransferase, EC 2.3.1.15
   Glycerol 3-phosphate + H+ + fa6coa,Iso-C16:0 CoA Isohexadecanoyl-CoA → 1-isohexadecanoyl-sn-glycerol 3-phosphate (14-methyl-pentadecanoyl, iso-C16) + CoA  (cytosol)
   Genes: HGAL_RS03380 and HGAL_RS10990
   MetaNetX MNXR28667

85. isohexadecanoyl-1-acylglycerol-3-phosphate O-acyltransferase, EC 2.3.1.51
   1-isohexadecanoyl-sn-glycerol 3-phosphate (14-methyl-pentadecanoyl, iso-C16) + fa6coa,Iso-C16:0 CoA Isohexadecanoyl-CoA → CoA + H+ + 1,2-diisohexadecanoyl-sn-glycerol 3-phosphate (14-methyl-pentadecanoyl, iso-C16)  (cytosol)
   Genes: HGAL_RS07150
   MetaNetX MNXR28676

86. isohexadecanoyl-phosphatidate cytidylyltransferase, EC 2.7.7.41
   CTP + H+ + 1,2-diisohexadecanoyl-sn-glycerol 3-phosphate (14-methyl-pentadecanoyl, iso-C16) → CDP-1,2-diisohexadecanoylglycerol (14-methyl-pentadecanoyl, iso-C16) + Diphosphate  (cytosol)
   Genes: HGAL_RS02235
   MetaNetX MNXR80506

87. isohexadecanoyl-CDPdiacylglycerol-serine O-phosphatidyltransferase, EC 2.7.8.8
   CDP-1,2-diisohexadecanoylglycerol (14-methyl-pentadecanoyl, iso-C16) + L-serine → CMP + H+ + Phosphatidylserine (14-methyl-pentadecanoyl, iso-C16)  (cytosol)
   Genes: HGAL_RS01220
   MetaNetX MNXR28688

88. isohexadecanoyl-phosphatidylserine decarboxylase, EC 4.1.1.65
   H+ + Phosphatidylserine (14-methyl-pentadecanoyl, iso-C16) → CO2 + Phosphatidylethanolamine (14-methyl-pentadecanoyl, iso-C16)  (cytosol)
   Genes: HGAL_RS02240
   MetaNetX MNXR28694

89. isoheptadecanoyl-glycerol-3-phosphate O-acyltransferase, EC 2.3.1.15
   Glycerol 3-phosphate + fa11coa, Iso-C17:0 CoA Isoheptadecanoyl-CoA → 1-isoheptadecanoyl-sn-glycerol 3-phosphate (15-methyl-hexadecanoyl, iso-C17) + CoA  (cytosol)
   Genes: HGAL_RS10990 and HGAL_RS03380
   MetaNetX MNXR28662

90. isoheptadecanoyl-1-acylglycerol-3-phosphate O-acyltransferase, EC 2.3.1.51
   1-isoheptadecanoyl-sn-glycerol 3-phosphate (15-methyl-hexadecanoyl, iso-C17) + fa11coa, Iso-C17:0 CoA Isoheptadecanoyl-CoA → CoA + 1,2-diisoheptadecanoyl-sn-glycerol 3-phosphate (15-methyl-hexadecanoyl, iso-C17)  (cytosol)
   Genes: HGAL_RS07150
   MetaNetX MNXR28672

91. isoheptadecanoyl-phosphatidate cytidylyltransferase, EC 2.7.7.41
   CTP + H+ + 1,2-diisoheptadecanoyl-sn-glycerol 3-phosphate (15-methyl-hexadecanoyl, iso-C17) → CDP-1,2-diisoheptadecanoylglycerol (15-methyl-hexadecanoyl, iso-C17) + Diphosphate  (cytosol)
   Genes: HGAL_RS02235
   MetaNetX MNXR80501

92. isoheptadecanoyl-CDPdiacylglycerolsn-glycerol-3-phosphate 3-phosphatidyltransferase, EC 2.7.8.5
   CDP-1,2-diisoheptadecanoylglycerol (15-methyl-hexadecanoyl, iso-C17) + Glycerol 3-phosphate → CMP + H+ + Phosphatidylglycerophosphate (15-methyl-hexadecanoyl, iso-C17)  (cytosol)
   MetaNetX MNXR28716

93. isoheptadecanoyl-Phosphatidylglycerophosphate phosphohydrolase, EC 3.1.3.27
   H2O + Phosphatidylglycerophosphate (15-methyl-hexadecanoyl, iso-C17) → Phosphatidylglycerol (15-methyl-hexadecanoyl, iso-C17) + phosphate  (cytosol)
   MetaNetX MNXR28722

94. isoheptadecanoyl-CDPdiacylglycerol-serine O-phosphatidyltransferase, EC 2.7.8.8
   CDP-1,2-diisoheptadecanoylglycerol (15-methyl-hexadecanoyl, iso-C17) + L-serine → CMP + H+ + Phosphatidylserine (15-methyl-hexadecanoyl, iso-C17)  (cytosol)
   Genes: HGAL_RS01220
   MetaNetX MNXR28683

95. isoheptadecanoyl-phosphatidylserine decarboxylase, EC 4.1.1.65
   H+ + Phosphatidylserine (15-methyl-hexadecanoyl, iso-C17) → CO2 + Phosphatidylethanolamine (15-methyl-hexadecanoyl, iso-C17)  (cytosol)
   Genes: HGAL_RS02240
   MetaNetX MNXR28689

96. Glycerol-3-Phosphate Dehydrogenase (NAD), EC 1.1.1.94
   Glycerol 3-phosphate + NAD+ ⇌ Dihydroxyacetone phosphate + H+ + NADH  (cytosol)
   Genes: HGAL_RS00085
   MetaNetX MNXR2438

97. Alkaline Phosphatase, EC 3.1.3.1
   Dihydroxyacetone phosphate + H2O → glycerone + phosphate  (cytosol)
   Genes: HGAL_RS13580
   MetaNetX MNXR662

98. glycerol-3-phosphate dehydrogenase (NADP), EC 1.1.1.94
   Glycerol 3-phosphate + NADP+ → Dihydroxyacetone phosphate + H+ + NADPH  (cytosol)
   Genes: HGAL_RS00085
   Rhea 11099; KEGG R00844; MetaNetX MNXR99877

99. Glycerophosphodiester Phosphodiesterase (Glycerophosphocholine), EC 3.1.4.2, 3.1.4.46
   sn-Glycero-3-phosphocholine + H2O → Choline + Glycerol 3-phosphate + H+  (cytosol)
   Genes: HGAL_RS02600 or HGAL_RS06235 or HGAL_RS16155
   Rhea 16064; KEGG R01030; MetaNetX MNXR100410

100. Glycerophosphodiester phosphodiesterase (Glycerophosphoethanolamine), EC 3.1.4.46
   sn-Glycero-3-phosphoethanolamine + H2O → Ethanolamine + Glycerol 3-phosphate + H+  (cytosol)
   Genes: HGAL_RS16155 or HGAL_RS06235 or HGAL_RS02600
   MetaNetX MNXR2803

101. Glycerophosphodiester phosphodiesterase (Glycerophosphoglycerol), EC 3.1.4.46
   Glycerophosphoglycerol + H2O → Glycerol 3-phosphate + Glycerol + H+  (cytosol)
   Genes: HGAL_RS06235 or HGAL_RS02600 or HGAL_RS16155
   MetaNetX MNXR69183

Genes: HGAL_RS02820, HGAL_RS07150, HGAL_RS13580, HGAL_RS14650, HGAL_RS11265, HGAL_RS02235, HGAL_RS10990, HGAL_RS03380, HGAL_RS00085, HGAL_RS05345, HGAL_RS02600, HGAL_RS06235, HGAL_RS16155, HGAL_RS02240, HGAL_RS01220

Subsystem: Glycerophospholipid metabolism